Aminoacyl-tRNA biosynthesis - Draconibacterium orientale
KEGG pathway dori00970
Organism: Draconibacterium orientale (Prokaryotes > Bacteria > Bacteroidota > Draconibacterium)
Genes are placed on KEGG's reference pathway by orthology. The organism may not use every step.
Class: Genetic Information Processing > Translation

Reactions:
L-Tyrosine => L-Tyrosyl-tRNA(Tyr). ATP + L-Tyrosine + tRNA(Tyr) <=> AMP + Diphosphate + L-Tyrosyl-tRNA(Tyr) (R02918, EC 6.1.1.1). Catalysed by tyrosyl-tRNA synthetase: FH5T_03515.
L-Alanine => L-Alanyl-tRNA. ATP + L-Alanine + tRNA(Ala) <=> AMP + Diphosphate + L-Alanyl-tRNA (R03038, EC 6.1.1.7). Catalysed by alanyl-tRNA synthetase: FH5T_05590.
L-Arginine => L-Arginyl-tRNA(Arg). ATP + L-Arginine + tRNA(Arg) <=> AMP + Diphosphate + L-Arginyl-tRNA(Arg) (R03646, EC 6.1.1.19). Catalysed by arginyl-tRNA synthetase: FH5T_01860.
L-Asparagine => L-Asparaginyl-tRNA(Asn). ATP + L-Asparagine + tRNA(Asn) <=> AMP + Diphosphate + L-Asparaginyl-tRNA(Asn) (R03648, EC 6.1.1.22). Catalysed by asparaginyl-tRNA synthetase: FH5T_05880.
L-Cysteine => L-Cysteinyl-tRNA(Cys). ATP + L-Cysteine + tRNA(Cys) <=> AMP + Diphosphate + L-Cysteinyl-tRNA(Cys) (R03650, EC 6.1.1.16). Catalysed by cysteinyl-tRNA synthetase: FH5T_08685.
L-Glutamine => Glutaminyl-tRNA. ATP + L-Glutamine + tRNA(Gln) <=> AMP + Diphosphate + Glutaminyl-tRNA (R03652, EC 6.1.1.18). Catalysed by glutaminyl-tRNA synthetase: FH5T_12005.
Glycine => Glycyl-tRNA(Gly). ATP + Glycine + tRNA(Gly) <=> AMP + Diphosphate + Glycyl-tRNA(Gly) (R03654, EC 6.1.1.14). Catalysed by glycyl-tRNA synthetase: FH5T_09120.
L-Histidine => L-Histidyl-tRNA(His). ATP + L-Histidine + tRNA(His) <=> AMP + Diphosphate + L-Histidyl-tRNA(His) (R03655, EC 6.1.1.21). Catalysed by histidyl-tRNA synthetase: FH5T_16855.
L-Isoleucine => L-Isoleucyl-tRNA(Ile). ATP + L-Isoleucine + tRNA(Ile) <=> AMP + Diphosphate + L-Isoleucyl-tRNA(Ile) (R03656, EC 6.1.1.5). Catalysed by isoleucyl-tRNA synthetase: FH5T_08670.
L-Leucine => L-Leucyl-tRNA. ATP + L-Leucine + tRNA(Leu) <=> AMP + Diphosphate + L-Leucyl-tRNA (R03657, EC 6.1.1.4). Catalysed by leucyl-tRNA synthetase: FH5T_05345.
L-Lysine => L-Lysyl-tRNA. ATP + L-Lysine + tRNA(Lys) <=> AMP + Diphosphate + L-Lysyl-tRNA (R03658, EC 6.1.1.6). Catalysed by lysyl-tRNA synthetase, class II: FH5T_10790.
L-Methionine => L-Methionyl-tRNA. ATP + L-Methionine + tRNA(Met) <=> AMP + Diphosphate + L-Methionyl-tRNA (R03659, EC 6.1.1.10). Catalysed by methionyl-tRNA synthetase: FH5T_10545.
L-Methionyl-tRNA + 10-Formyltetrahydrofolate <=> Tetrahydrofolate + N-Formylmethionyl-tRNA (R03940, EC 2.1.2.9). Catalysed by methionyl-tRNA formyltransferase: FH5T_03540.
L-Phenylalanine => L-Phenylalanyl-tRNA(Phe). ATP + L-Phenylalanine + tRNA(Phe) <=> AMP + Diphosphate + L-Phenylalanyl-tRNA(Phe) (R03660, EC 6.1.1.20). Catalysed by phenylalanyl-tRNA synthetase alpha chain: FH5T_08175; phenylalanyl-tRNA synthetase beta chain: FH5T_16455.
L-Proline => L-Prolyl-tRNA(Pro). ATP + L-Proline + tRNA(Pro) <=> AMP + Diphosphate + L-Prolyl-tRNA(Pro) (R03661, EC 6.1.1.15). Catalysed by prolyl-tRNA synthetase: FH5T_15205.
L-Serine => L-Seryl-tRNA(Ser). ATP + L-Serine + tRNA(Ser) <=> AMP + Diphosphate + L-Seryl-tRNA(Ser) (R03662, EC 6.1.1.11). Catalysed by seryl-tRNA synthetase: FH5T_11015.
L-Tryptophan => L-Tryptophanyl-tRNA(Trp). ATP + L-Tryptophan + tRNA(Trp) <=> AMP + Diphosphate + L-Tryptophanyl-tRNA(Trp) (R03664, EC 6.1.1.2). Catalysed by tryptophanyl-tRNA synthetase: FH5T_10295.
L-Valine => L-Valyl-tRNA(Val). ATP + L-Valine + tRNA(Val) <=> AMP + Diphosphate + L-Valyl-tRNA(Val) (R03665, EC 6.1.1.9). Catalysed by valyl-tRNA synthetase: FH5T_11085.
L-Aspartate => L-Aspartyl-tRNA(Asp). tRNA(Asp) + L-Aspartate + ATP <=> L-Aspartyl-tRNA(Asp) + Diphosphate + AMP (R05577, EC 6.1.1.12). Catalysed by aspartyl-tRNA synthetase: FH5T_11750.
L-Glutamate => L-Glutamyl-tRNA(Glu). tRNA(Glu) + L-Glutamate + ATP <=> L-Glutamyl-tRNA(Glu) + Diphosphate + AMP (R05578, EC 6.1.1.17). Catalysed by glutamyl-tRNA synthetase: FH5T_08750.
L-Serine => L-Seryl-tRNA(Sec). ATP + L-Serine + tRNA(Sec) <=> AMP + Diphosphate + L-Seryl-tRNA(Sec) (R08218, EC 6.1.1.11). Catalysed by seryl-tRNA synthetase: FH5T_11015.

Other genes on the map:
FH5T_14245: tRNA-Arg [K14219]
FH5T_03990: tRNA Asn [K14220]
FH5T_17395: tRNA-Asp [K14221]
FH5T_17400: tRNA-Asp [K14221]
FH5T_11990: tRNA Cys [K14222]
FH5T_10145: tRNA Gln [K14223]
FH5T_04885: tRNA Glu [K14224]
FH5T_09610: tRNA His [K14226]
FH5T_10150: tRNA Phe [K14231]
FH5T_14445: tRNA Trp [K14235]
